Fatty acid biosynthesis in Carlito syrichta

Class: Lipid metabolism. Proteins placed by automatic annotation (unreviewed entries).

Member: 3-hydroxyacyl-[acyl-carrier-protein] dehydratase (EC 4.2.1.59); 3-oxoacyl-[acyl-carrier-protein] reductase (EC 1.1.1.100); beta-ketoacyl-[acyl-carrier-protein] synthase I (EC 2.3.1.41); [acyl-carrier-protein] S-malonyltransferase (EC 2.3.1.39); enoyl-[acyl-carrier-protein] reductase (NADPH, Re-specific) (EC 1.3.1.39); enoyl-[acyl-carrier-protein] reductase (EC 1.3.1.104); oleoyl-[acyl-carrier-protein] hydrolase (EC 3.1.2.14); [acyl-carrier-protein] S-acetyltransferase (EC 2.3.1.38). Genes: FASN (A0A1U7T2K3)
  a (3R)-hydroxyacyl-[ACP] = a (2E)-enoyl-[ACP] + H2O [RHEA:13097]
  (3R)-hydroxydecanoyl-[ACP] = (2E)-decenoyl-[ACP] + H2O [RHEA:41860]
  a (3R)-hydroxyacyl-[ACP] + NADP(+) = a 3-oxoacyl-[ACP] + NADPH + H(+) [RHEA:17397]
  a fatty acyl-[ACP] + malonyl-[ACP] + H(+) = a 3-oxoacyl-[ACP] + holo-[ACP] + CO2 [RHEA:22836]
  holo-[ACP] + malonyl-CoA = malonyl-[ACP] + CoA [RHEA:41792]
  octanoyl-[ACP] + malonyl-[ACP] + H(+) = 3-oxodecanoyl-[ACP] + holo-[ACP] + CO2 [RHEA:41852]
  dodecanoyl-[ACP] + malonyl-[ACP] + H(+) = 3-oxotetradecanoyl-[ACP] + holo-[ACP] + CO2 [RHEA:41884]
  decanoyl-[ACP] + malonyl-[ACP] + H(+) = 3-oxododecanoyl-[ACP] + holo-[ACP] + CO2 [RHEA:41868]
  hexanoyl-[ACP] + malonyl-[ACP] + H(+) = 3-oxooctanoyl-[ACP] + holo-[ACP] + CO2 [RHEA:41836]
  tetradecanoyl-[ACP] + malonyl-[ACP] + H(+) = 3-oxohexadecanoyl-[ACP] + holo-[ACP] + CO2 [RHEA:41900]
  butanoyl-[ACP] + malonyl-[ACP] + H(+) = 3-oxohexanoyl-[ACP] + holo-[ACP] + CO2 [RHEA:41820]
  a 2,3-saturated acyl-[ACP] + NADP(+) = a (2E)-enoyl-[ACP] + NADPH + H(+) [RHEA:22564]
  (3R)-hydroxyhexadecanoyl-[ACP] = (2E)-hexadecenoyl-[ACP] + H2O [RHEA:41908]
  3-oxobutanoyl-[ACP] + NADPH + H(+) = (3R)-hydroxybutanoyl-[ACP] + NADP(+) [RHEA:41804]
  3-oxohexadecanoyl-[ACP] + NADPH + H(+) = (3R)-hydroxyhexadecanoyl-[ACP] + NADP(+) [RHEA:41904]
  (3R)-hydroxyoctanoyl-[ACP] = (2E)-octenoyl-[ACP] + H2O [RHEA:41844]
  (3R)-hydroxydodecanoyl-[ACP] = (2E)-dodecenoyl-[ACP] + H2O [RHEA:41876]
  (2E)-butenoyl-[ACP] + NADPH + H(+) = butanoyl-[ACP] + NADP(+) [RHEA:41812]
  (3R)-hydroxybutanoyl-[ACP] = (2E)-butenoyl-[ACP] + H2O [RHEA:41808]
  (3R)-hydroxytetradecanoyl-[ACP] = (2E)-tetradecenoyl-[ACP] + H2O [RHEA:41892]
  3-oxohexanoyl-[ACP] + NADPH + H(+) = (3R)-hydroxyhexanoyl-[ACP] + NADP(+) [RHEA:41824]
  hexadecanoyl-[ACP] + malonyl-[ACP] + H(+) = 3-oxooctadecanoyl-[ACP] + holo-[ACP] + CO2 [RHEA:41916]
  3-oxooctanoyl-[ACP] + NADPH + H(+) = (3R)-hydroxyoctanoyl-[ACP] + NADP(+) [RHEA:41840]
  (3R)-hydroxyhexanoyl-[ACP] = (2E)-hexenoyl-[ACP] + H2O [RHEA:41828]
  3-oxodecanoyl-[ACP] + NADPH + H(+) = (3R)-hydroxydecanoyl-[ACP] + NADP(+) [RHEA:41856]
  (2E)-tetradecenoyl-[ACP] + NADPH + H(+) = tetradecanoyl-[ACP] + NADP(+) [RHEA:41896]
  (2E)-decenoyl-[ACP] + NADPH + H(+) = decanoyl-[ACP] + NADP(+) [RHEA:41864]
  (2E)-dodecenoyl-[ACP] + NADPH + H(+) = dodecanoyl-[ACP] + NADP(+) [RHEA:41880]
  acetyl-[ACP] + malonyl-[ACP] + H(+) = 3-oxobutanoyl-[ACP] + holo-[ACP] + CO2 [RHEA:41800]
  3-oxotetradecanoyl-[ACP] + NADPH + H(+) = (3R)-hydroxytetradecanoyl-[ACP] + NADP(+) [RHEA:41888]
  (2E)-octenoyl-[ACP] + NADPH + H(+) = octanoyl-[ACP] + NADP(+) [RHEA:41848]
  (3R)-hydroxyoctadecanoyl-[ACP] = (2E)-octadecenoyl-[ACP] + H2O [RHEA:41924]
  (2E)-octadecenoyl-[ACP] + NADPH + H(+) = octadecanoyl-[ACP] + NADP(+) [RHEA:41928]
  hexadecanoyl-[ACP] + H2O = hexadecanoate + holo-[ACP] + H(+) [RHEA:41932]
  3-oxododecanoyl-[ACP] + NADPH + H(+) = (3R)-hydroxydodecanoyl-[ACP] + NADP(+) [RHEA:41872]
  (2E)-hexenoyl-[ACP] + NADPH + H(+) = hexanoyl-[ACP] + NADP(+) [RHEA:41832]
  (2E)-hexadecenoyl-[ACP] + NADPH + H(+) = hexadecanoyl-[ACP] + NADP(+) [RHEA:41912]
  holo-[ACP] + acetyl-CoA = acetyl-[ACP] + CoA [RHEA:41788]
  3-oxooctadecanoyl-[ACP] + NADPH + H(+) = (3R)-hydroxyoctadecanoyl-[ACP] + NADP(+) [RHEA:41920]
  tetradecanoyl-[ACP] + H2O = tetradecanoate + holo-[ACP] + H(+) [RHEA:30123]
Member: beta-ketoacyl-[acyl-carrier-protein] synthase I (EC 2.3.1.41). Genes: OXSM (A0A1U7THW6)
  a fatty acyl-[ACP] + malonyl-[ACP] + H(+) = a 3-oxoacyl-[ACP] + holo-[ACP] + CO2 [RHEA:22836]
  decanoyl-[ACP] + malonyl-[ACP] + H(+) = 3-oxododecanoyl-[ACP] + holo-[ACP] + CO2 [RHEA:41868]
  dodecanoyl-[ACP] + malonyl-[ACP] + H(+) = 3-oxotetradecanoyl-[ACP] + holo-[ACP] + CO2 [RHEA:41884]
  tetradecanoyl-[ACP] + malonyl-[ACP] + H(+) = 3-oxohexadecanoyl-[ACP] + holo-[ACP] + CO2 [RHEA:41900]
  octanoyl-[ACP] + malonyl-[ACP] + H(+) = 3-oxodecanoyl-[ACP] + holo-[ACP] + CO2 [RHEA:41852]
  hexanoyl-[ACP] + malonyl-[ACP] + H(+) = 3-oxooctanoyl-[ACP] + holo-[ACP] + CO2 [RHEA:41836]
  butanoyl-[ACP] + malonyl-[ACP] + H(+) = 3-oxohexanoyl-[ACP] + holo-[ACP] + CO2 [RHEA:41820]
Member: very-long-chain 3-oxoacyl-CoA synthase (EC 2.3.1.199). Genes: ELOVL1 (A0A1U7TIP1), ELOVL7 (A0A1U7TR63)
  a very-long-chain acyl-CoA + malonyl-CoA + H(+) = a very-long-chain 3-oxoacyl-CoA + CO2 + CoA [RHEA:32727]
Member: very-long-chain 3-oxoacyl-CoA synthase (EC 2.3.1.199). Genes: ELOVL6 (A0A3Q0E8Q1)
  a very-long-chain acyl-CoA + malonyl-CoA + H(+) = a very-long-chain 3-oxoacyl-CoA + CO2 + CoA [RHEA:32727]
  hexadecanoyl-CoA + malonyl-CoA + H(+) = 3-oxooctadecanoyl-CoA + CO2 + CoA [RHEA:35315]
  (9Z,12Z,15Z)-octadecatrienoyl-CoA + malonyl-CoA + H(+) = (11Z,14Z,17Z)-3-oxoeicosatrienoyl-CoA + CO2 + CoA [RHEA:36523]
  (9Z,12Z)-octadecadienoyl-CoA + malonyl-CoA + H(+) = (11Z,14Z)-3-oxoicosa-11,14-dienoyl-CoA + CO2 + CoA [RHEA:36503]
  (9Z)-octadecenoyl-CoA + malonyl-CoA + H(+) = 3-oxo-(11Z)-eicosenoyl-CoA + CO2 + CoA [RHEA:36511]
  (9Z)-hexadecenoyl-CoA + malonyl-CoA + H(+) = 3-oxo-(11Z)-octadecenoyl-CoA + CO2 + CoA [RHEA:39675]
  dodecanoyl-CoA + malonyl-CoA + H(+) = 3-oxotetradecanoyl-CoA + CO2 + CoA [RHEA:60140]
  tetradecanoyl-CoA + malonyl-CoA + H(+) = 3-oxohexadecanoyl-CoA + CO2 + CoA [RHEA:39167]
Member: [acyl-carrier-protein] S-malonyltransferase (EC 2.3.1.39). Genes: MCAT (A0A1U7TUZ6)
  holo-[ACP] + malonyl-CoA = malonyl-[ACP] + CoA [RHEA:41792]
Member: very-long-chain (3R)-3-hydroxyacyl-CoA dehydratase (EC 4.2.1.134). Genes: HACD3 (A0A1U7STW5), HACD1 (A0A1U7T381), HACD4 (A0A1U7TFZ1), HACD2 (A0A3Q0DKW6)
  a very-long-chain (3R)-3-hydroxyacyl-CoA = a very-long-chain (2E)-enoyl-CoA + H2O [RHEA:45812]
  (3R)-hydroxyhexadecanoyl-CoA = (2E)-hexadecenoyl-CoA + H2O [RHEA:39159]
